Organism: Galdieria sulphuraria
Source: MapMan bin assignment (Mercator4 X4, Ensembl Plants 39)

Poly(A) polymerase (1):
Gasu_03250

Poly(A) polymerase regulatory protein (1):
Gasu_29450

Cleavage and Specificity Factor (CPSF) complex (4):
Gasu_14510, Gasu_58850, Gasu_29890, Gasu_53550

Cleavage Stimulatory Factor (CstF) complex (1):
Gasu_48880

Cleavage Factor I (CF-Im) complex (1):
- Gasu_00780 (uncharacterized protein)

Cleavage Factor II (CF-IIm) complex (2):
- Gasu_04940 (uncharacterized protein)
- Gasu_56980 (pre-mRNA cleavage complex II protein Clp1-like protein)

MapMan bin: RNA processing > RNA 3'-end polyadenylation
Identifier: 16.2
Parent bin: RNA processing
Child terms with annotated genes: RNA processing > RNA 3'-end polyadenylation > poly(A) RNA polymerase (1); RNA processing > RNA 3'-end polyadenylation > poly(A) RNA polymerase regulatory protein (1); RNA processing > RNA 3'-end polyadenylation > Cleavage and Polyadenylation Specificity Factor (CPSF) complex (4); RNA processing > RNA 3'-end polyadenylation > Cleavage Stimulatory Factor (CstF) complex (1); RNA processing > RNA 3'-end polyadenylation > Cleavage Factor I (CF-Im) complex (1); RNA processing > RNA 3'-end polyadenylation > Cleavage Factor II (CF-IIm) complex (2)
